Organism: Nymphaea colorata

Inferred computationally, by protein orthology, from the curated rice pathway; names of forms and residue numbers follow that pathway's proteins.

Steps (the source gives no order):

Reaction 1: 5-oxoprolinase (ATP-hydrolysing)
Equation: OPRO + H2O + ATP => L-Glu + Pi + ADP
Location: cytosol
Catalysed by: NC5G0050910, 5-oxoprolinase (ATP-hydrolyzing) activity (EC 3.5.2.9)
Where:
  OPRO = 5-oxo-L-prolinate
  L-Glu = L-glutamate(1-)

Reaction 2: glutathione synthetase
Equation: gGluCys + ATP + Gly => GSH + Pi + ADP
Location: cytosol
Catalysed by: NC9G0147830, glutathione synthase activity (EC 6.3.2.3)
Where:
  gGluCys = L-gamma-glutamyl-L-cysteinate(1-)
  Gly = glycine zwitterion
  GSH = glutathionate(1-)

Genes (2): NC5G0050910, NC9G0147830

Pathway: Gamma-glutamyl cycle
Plant Reactome R-NCO-1119342

Parent pathway: Cofactor biosyntheses